Organism: Channa argus. Proteins placed by automatic annotation (unreviewed entries).

Member: protein-synthesizing GTPase (EC 3.6.5.3). Genes: GFM1 (EXN66_Car008394, A0A6G1PRV6)
  GTP + H2O = GDP + phosphate + H(+) [RHEA:19669]

Pathway: polypeptide chain elongation (protein biosynthesis) in Channa argus.
